Pathway: Chloroalkane and chloroalkene degradation - Frateuria edaphi
KEGG pathway fed00625
Organism: Frateuria edaphi (Prokaryotes > Bacteria > other Gammaproteobacteria > Frateuria)
The steps and any description are KEGG's general ones. This genome's genes are matched to them by orthology.
Class: Metabolism > Xenobiotics biodegradation and metabolism

Reactions
* Chloroacetaldehyde => Chloroacetic acid. Chloroacetaldehyde + NAD+ + H2O <=> Chloroacetic acid + NADH + H+ (R05286, EC 1.2.1.3). Catalysed by aldehyde dehydrogenase (NAD+): LQ772_09610.
* trans-3-Chloro-2-propene-1-ol => trans-3-Chloroallyl aldehyde. trans-3-Chloro-2-propene-1-ol + NAD+ <=> trans-3-Chloroallyl aldehyde + NADH + H+ (R05233, EC 1.1.1.1). Catalysed by S-(hydroxymethyl)glutathione dehydrogenase / alcohol dehydrogenase: LQ772_15595; alcohol dehydrogenase, propanol-preferring: LQ772_08445.
* trans-3-Chloroallyl aldehyde => trans-3-Chloroacrylic acid. trans-3-Chloroallyl aldehyde + H2O <=> trans-3-Chloroacrylic acid + 2 H+ (R05237, EC 1.2.1.3). Catalysed by aldehyde dehydrogenase (NAD+): LQ772_09610.
* cis-3-Chloro-2-propene-1-ol => cis-3-Chloroallyl aldehyde. cis-3-Chloro-2-propene-1-ol + NAD+ <=> cis-3-Chloroallyl aldehyde + NADH + H+ (R05234, EC 1.1.1.1). Catalysed by S-(hydroxymethyl)glutathione dehydrogenase / alcohol dehydrogenase: LQ772_15595; alcohol dehydrogenase, propanol-preferring: LQ772_08445.
* cis-3-Chloroallyl aldehyde => cis-3-Chloroacrylic acid. cis-3-Chloroallyl aldehyde + H2O <=> cis-3-Chloroacrylic acid + 2 H+ (R05238, EC 1.2.1.3). Catalysed by aldehyde dehydrogenase (NAD+): LQ772_09610.
